# beta-Lactam resistance - Pseudoxanthomonas winnipegensis
KEGG pathway pwi01501
Organism: Pseudoxanthomonas winnipegensis (Prokaryotes > Bacteria > other Gammaproteobacteria > Pseudoxanthomonas)
Genes are placed on KEGG's reference pathway by orthology. The organism may not use every step.
Class: Human Diseases > Drug resistance: antimicrobial

[Interactions and regulation (reference wiring, genes placed by orthology)]
  UDPMurNAc(oyl-L-Ala-D-gamma-Glu-L-Lys-D-Ala-D-Ala) inhibits MWN52_07435 [ampR]/MWN52_14120 [ampR].
  MWN52_07435 [ampR]/MWN52_14120 [ampR] represses expression of MWN52_14005 [ampC].
  nagZ indirectly inhibits MWN52_13810 [blaI].
  MWN52_13810 [blaI] represses expression of bla.
  MWN52_14005 [ampC] inhibits beta-Lactam antibiotics.
  beta-Lactam antibiotics inhibits MWN52_13910 [mrcA], MWN52_03345 [ftsI] and the complex of MWN52_09560 [acrB]/MWN52_10540 [acrB] + MWN52_09565 [acrA]/MWN52_10535 [acrA] + MWN52_14875 [tolC].
  beta-Lactam antibiotics indirectly activates MWN52_17085 [ampG].
  beta-Lactam antibiotics activates MWN52_13805 [blaR1]/MWN52_00950 [blaR1].
  MWN52_13805 [blaR1]/MWN52_00950 [blaR1] inhibits MWN52_13810 [blaI].
  MWN52_17085 [ampG] indirectly activates nagZ.
  nagZ indirectly inhibits MWN52_07435 [ampR]/MWN52_14120 [ampR].
  bla inhibits beta-Lactam antibiotics.

[Genes]
  MWN52_17085: MFS transporter [K08218]
  nagZ (MWN52_06555): beta-N-acetylhexosaminidase [K01207; EC 3.2.1.52]
  MWN52_07435: LysR family transcriptional regulator [K17850]
  MWN52_14120: LysR family transcriptional regulator [K17850]
  MWN52_14005: beta-lactamase family protein [K01467; EC 3.5.2.6]
  MWN52_13805: TonB family protein [K02172]
  MWN52_00950: M56 family metallopeptidase [K02172]
  MWN52_13810: BlaI/MecI/CopY family transcriptional regulator [K02171]
  bla (MWN52_14115): class A beta-lactamase [K17836; EC 3.5.2.6]
  MWN52_09565: efflux RND transporter periplasmic adaptor subunit [K03585]
  MWN52_10535: efflux RND transporter periplasmic adaptor subunit [K03585]
  MWN52_09560: efflux RND transporter permease subunit [K18138]
  MWN52_10540: multidrug efflux RND transporter permease subunit [K18138]
  MWN52_14875: TolC family outer membrane protein [K12340]
  MWN52_13910: penicillin-binding protein 1A [K05366; EC 2.4.99.28, 3.4.16.4]
  MWN52_03345: penicillin-binding protein 2 [K03587; EC 3.4.16.4]

[Modules complete in this genome]
  beta-Lactam resistance, Bla system (M00627)
